# Sulfur metabolism - Serinus canaria (common canary)
KEGG pathway scan00920
Organism: Serinus canaria (common canary) (Eukaryotes > Animals > Birds > Passeriformes)
Projected from a reference pathway through KEGG orthologs, so not all of it need apply to this organism.
Class: Metabolism > Energy metabolism

Sulfur is an essential element for life and the metabolism of organic sulfur compounds plays an important role in the global sulfur cycle. Sulfur occurs in various oxidation states ranging from +6 in sulfate to -2 in sulfide (H2S). Sulfate reduction can occur in both an energy consuming assimilatory pathway and an energy producing dissimilatory pathway. The assimilatory pathway, which is found in a wide range of organisms, produces reduced sulfur compounds for the biosynthesis of S-containing amino acids and does not lead to direct excretion of sulfide. In the dissimilatory pathway, which is restricted to obligatory anaerobic bacterial and archaeal lineages, sulfate (or sulfur) is the terminal electron acceptor of the respiratory chain producing large quantities of inorganic sulfide. Both pathways start from the activation of sulfate by reaction with ATP to form adenylyl sulfate (APS). In the assimilatory pathway APS is converted to 3'-phosphoadenylyl sulfate (PAPS) and then reduced to sulfite, and sulfite is further reduced to sulfide by the assimilatory sulfite reductase. In the dissimilatory pathway APS is directly reduced to sulfite, and sulfite is further reduced to sulfide by the dissimilatory sulfite reductase. The capacity for oxidation of sulfur is quite widespread among bacteria and archaea, comprising phototrophs and chemolithoautotrophs. The SOX (sulfur-oxidation) system is a well-known sulfur oxidation pathway and is found in both photosynthetic and non-photosynthetic sulfur-oxidizing bacteria. Green sulfur bacteria and purple sulfur bacteria carry out anoxygenic photosynthesis with reduced sulfur compounds such as sulfide and elemental sulfur, as well as thiosulfate (in some species with the SOX system), as the electron donor for photoautotrophic growth. In some chemolithoautotrophic sulfur oxidizers (such as Thiobacillus denitrificans), it has been suggested that dissimilatory sulfur reduction enzymes operate in the reverse direction, forming a sulfur oxidation pathway from sulfite to APS and then to sulfate.

Reactions
  Sulfate <=> Adenylyl sulfate. ATP + Sulfate <=> Diphosphate + Adenylyl sulfate (R00529, EC 2.7.7.4). Catalysed by 3'-phosphoadenosine 5'-phosphosulfate synthase: PAPSS2 (103814226), PAPSS1 (103826012).
  Adenylyl sulfate => 3'-Phosphoadenylyl sulfate. ATP + Adenylyl sulfate <=> ADP + 3'-Phosphoadenylyl sulfate (R00509, EC 2.7.1.25). Catalysed by 3'-phosphoadenosine 5'-phosphosulfate synthase: PAPSS2, PAPSS1.
  3'-Phosphoadenylyl sulfate => Adenylyl sulfate. 3'-Phosphoadenylyl sulfate + H2O <=> Adenylyl sulfate + Orthophosphate (R00508, EC 3.1.3.7). Catalysed by 3'(2'), 5'-bisphosphate nucleotidase: BPNT1 (103821500); Golgi-resident PAP phosphatase: BPNT2 (103812414).
  Sulfite => Sulfate. Sulfite + Oxygen + H2O <=> Sulfate + Hydrogen peroxide (R00533, EC 1.8.3.1). Catalysed by sulfite oxidase: SUOX (103825341).
  Hydrogen sulfide => S-Sulfanylglutathione. Hydrogen sulfide + Glutathione + Quinone <=> S-Sulfanylglutathione + Hydroquinone (R11929, EC 1.8.5.8). Catalysed by eukaryotic sulfide quinone oxidoreductase: SQOR (103816028).
  S-Sulfanylglutathione => Sulfite. S-Sulfanylglutathione + Oxygen + H2O <=> Glutathione + Sulfite (R08678, EC 1.13.11.18). Catalysed by sulfur dioxygenase: ETHE1 (115483956).
  Methanethiol => Hydrogen sulfide. Methanethiol + Oxygen + H2O <=> Hydrogen sulfide + Formaldehyde + Hydrogen peroxide (R01851, EC 1.8.3.4). Catalysed by methanethiol oxidase: 103824740, 103824742.
  Thiosulfate => Sulfite. Thiosulfate + Cyanide ion <=> Sulfite + Thiocyanate (R01931, EC 2.8.1.1). Catalysed by thiosulfate/3-mercaptopyruvate sulfurtransferase: MPST (103813226), TST (103813227).

Compounds on the reference map, across all species
Acetate; Succinate; 3'-Phosphoadenylyl sulfate; Adenosine 3',5'-bisphosphate; Sulfate; L-Serine; L-Methionine; Acetaldehyde; Sulfur; Sulfite; L-Cysteine; L-Homocysteine; Propanoate; Adenylyl sulfate; Taurine; L-Homoserine; Hydrogen sulfide; Thiosulfate; Methanethiol; Acrylic acid; Dimethyl sulfide; Propenoyl-CoA; O-Acetyl-L-serine; 3-Hydroxypropanoate; O-Succinyl-L-homoserine; 4-Methylthio-2-oxobutanoic acid; Trithionate; Tetrathionate; S-Methyl-L-methionine; 2-(Methylthio)ethanesulfonate; S,S-Dimethyl-beta-propiothetin; 3-(Methylthio)propanoate; Dimethyl sulfone; Dimethyl sulfoxide; Methanesulfonic acid; Alkanesulfonate; S-Sulfanylglutathione; Polysulfide; 3-(Methylthio)propanoyl-CoA; 3-(Methylthio)acryloyl-CoA; (2R)-2-Hydroxy-4-(methylsulfanyl)butanoate; (2R)-4-(Dimethylsulfaniumyl)-2-hydroxybutanoate; Protein-trisulfide; 3-Aminopropyl(dimethyl)sulfanium; 3-Dimethylsulfoniopropionaldehyde

Related pathways
  Glycine, serine and threonine metabolism; Cysteine and methionine metabolism; Propanoate metabolism
